Glycosylphosphatidylinositol-anchor biosynthesis in Aspergillus tanneri

Class: Glycolipid biosynthesis. Proteins placed by automatic annotation (unreviewed entries).

Other members. Genes: EYZ11_011865 (A0A4S3J204), EYZ11_009704 (A0A4S3J7H2), EYZ11_009666 (A0A4S3J9E3), EYZ11_008640 (A0A4S3JC44), EYZ11_006752 (A0A4S3JF72), EYZ11_004046 (A0A4S3JLX4), EYZ11_003721 (A0A4S3JMG7), EYZ11_002404 (A0A4S3JR00), EYZ11_002223 (A0A4S3JS27), EYZ11_002327 (A0A4S3JU39), EYZ11_001322 (A0A4S3JUZ5), EYZ11_000795 (A0A4S3JWC2), EYZ11_000452 (A0A4S3JX77), EYZ11_000215 (A0A4S3JXP1), EYZ11_000314 (A0A4S3JY13), EYZ11_003232 (A0A4V3UQ18)
